One subsystem of EMBL GEMs Amphibacillus xylanus NBRC 15112, a genome-scale metabolic model of Amphibacillus xylanus NBRC 15112: 3 reactions and 3 genes.
The model file names no subsystems; reactions are grouped by the subsystem or pathway that their identifiers have in BiGG, VMH, KEGG or MetaCyc, so a group may be only a fragment of its pathway.

reaction | equation | compartment | EC | gene rule | PMID
L-alanine dehydrogenase | L-Alanine + H2O + NAD+ -> H+ + NADH + Ammonium + Pyruvate | cytosol | 1.4.1.1 | WP_015010920.1 | -
Pyridoxal-5-phosphate synthase | Glyceraldehyde 3-phosphate + L-Glutamine + Alpha-D-Ribose 5-phosphate -> L-Glutamate + H+ + 3 H2O + Phosphate + Pyridoxal 5'-phosphate | cytosol | - | - | -
Ornithine transacetylase | N2-Acetyl-L-ornithine + L-Glutamate <-> N-Acetyl-L-glutamate + Ornithine | cytosol | 2.3.1.35 | WP_015008985.1 or WP_041450185.1 | -

Genes: WP_015010920.1, WP_015008985.1, WP_041450185.1

Subsystem: Amino Acid Metabolism